Coenzyme A biosynthesis in Flaviaesturariibacter aridisoli

Class: Cofactor biosynthesis. Proteins placed by automatic annotation (unreviewed entries).

Sub-pathway: CoA from (R)-pantothenate
Step 1 of 5: pantothenate kinase (EC 2.7.1.33). Genes: coaX (E0486_15125, A0A4R4E0V6)
  (R)-pantothenate + ATP = (R)-4'-phosphopantothenate + ADP + H(+) [RHEA:16373]
Step 3 of 5: phosphopantothenoylcysteine decarboxylase (EC 4.1.1.36); phosphopantothenate--cysteine ligase (CTP) (EC 6.3.2.5). Genes: coaBC (E0486_08035, A0A4R4E0Q3)
  N-[(R)-4-phosphopantothenoyl]-L-cysteine + H(+) = (R)-4'-phosphopantetheine + CO2 [RHEA:16793]
  (R)-4'-phosphopantothenate + L-cysteine + CTP = N-[(R)-4-phosphopantothenoyl]-L-cysteine + CMP + diphosphate + H(+) [RHEA:19397]
Step 4 of 5: pantetheine-phosphate adenylyltransferase (EC 2.7.7.3). Genes: coaD (E0486_17480, A0A4R4DTX0)
  (R)-4'-phosphopantetheine + ATP + H(+) = 3'-dephospho-CoA + diphosphate [RHEA:19801]
Step 5 of 5: dephospho-CoA kinase (EC 2.7.1.24). Genes: coaE (E0486_13150, A0A4R4DXA5)
  3'-dephospho-CoA + ATP = ADP + CoA + H(+) [RHEA:18245]
